Pathway: Two-component system - Apibacter sp. B2966
KEGG pathway apib02020
Organism: Apibacter sp. B2966 (Prokaryotes > Bacteria > Bacteroidota > Apibacter)
The steps and any description are KEGG's general ones. This genome's genes are matched to them by orthology.
Class: Environmental Information Processing > Signal transduction

Two-component signal transduction systems enable bacteria to sense, respond, and adapt to changes in their environment or in their intracellular state. Each two-component system consists of a sensor protein-histidine kinase (HK) and a response regulator (RR). In the prototypical two-component pathway, the sensor HK phosphorylates its own conserved His residue in response to a signal(s) in the environment. Subsequently, the phosphoryl group of HK is transferred onto a specific Asp residue on the RR. The activated RR can then effect changes in cellular physiology, often by regulating gene expression. Two-component pathways thus often enable cells to sense and respond to stimuli by inducing changes in transcription.

[Interactions and regulation (reference wiring, genes placed by orthology)]
  Key: -> activation, -| inhibition, => induced expression, =| repressed expression, --- binding, -+- dissociation, ..> indirect effect, -/- lost interaction, ... state change.
  Orthophosphate is linked to G8C43_07915 [phoR] (relation type not given)

[Genes]
  G8C43_07915: HAMP domain-containing histidine kinase [K07636; EC 2.7.13.3]
  G8C43_02810: Do family serine endopeptidase [K04771; EC 3.4.21.107]
  dnaA (G8C43_03975): chromosomal replication initiator protein DnaA [K02313]
  G8C43_01080: VanW family protein [K18346]
  G8C43_09255: sensor histidine kinase [K13532; EC 2.7.13.3]
  G8C43_02940: anaerobic C4-dicarboxylate transporter [K07792]
  G8C43_00790: response regulator [K07687]
  G8C43_08770: response regulator transcription factor [K07687]
  G8C43_06950: glutamine synthetase type III [K01915; EC 6.3.1.2]
  G8C43_04975: acetyl-CoA C-acyltransferase [K00626; EC 2.3.1.9]
  dctA (G8C43_00185): C4-dicarboxylate transporter DctA [K11103]
  rpoN (G8C43_01345): RNA polymerase factor sigma-54 [K03092]
  ccoN (G8C43_05645): cytochrome-c oxidase, cbb3-type subunit I [K15862; EC 7.1.1.9]
  G8C43_05650: c-type cytochrome [K00406]
  G8C43_08150: cytochrome ubiquinol oxidase subunit I [K00425; EC 7.1.1.7]
  G8C43_08155: cytochrome d ubiquinol oxidase subunit II [K00426; EC 7.1.1.7]
  G8C43_07700: TolC family protein [K12340]
  G8C43_00260: hypothetical protein [K01991]
  G8C43_02905: sugar transporter [K01991]
  G8C43_03980: low molecular weight phosphotyrosine protein phosphatase [K25307; EC 3.1.3.48]
  G8C43_02900: polysaccharide biosynthesis tyrosine autokinase [K16692; EC 2.7.10.3]
  G8C43_00255: polysaccharide biosynthesis tyrosine autokinase [K16692; EC 2.7.10.3]
